Na+-translocating Fd:NADH oxidoreductase in Candidatus Coatesbacteria bacterium

Genome GCA_020348885.1 (Other_Bacteria); 2 of 6 orthologous groups present.

- RnfC, Na+-translocating ferredoxin:NAD+ oxidoreductase  RNF, RnfC subunit (COG4656; EC 7.2.1.2): JSW52_02560 (UCE27652.1, 329 aa), JSW52_09340 (UCE26543.1, 347 aa)
  2 reduced [2Fe-2S]-[ferredoxin] + Na(+)(in) + NAD(+) + H(+) = 2 oxidized [2Fe-2S]-[ferredoxin] + Na(+)(out) + NADH
- RnfG, Na+-translocating ferredoxin:NAD+ oxidoreductase RNF, RnfG subunit (COG4659; EC 7.2.1.2): JSW52_06525 (UCE26017.1, 306 aa)
  2 reduced [2Fe-2S]-[ferredoxin] + Na(+)(in) + NAD(+) + H(+) = 2 oxidized [2Fe-2S]-[ferredoxin] + Na(+)(out) + NADH
Not found in this genome: RnfA (COG4657), RnfB (COG2878), RnfD (COG4658), RnfE (COG4660)
